Heme biosynthesis in Thalassospiraceae bacterium LMO-JJ14

Genome GCA_021555105.2 (Alphaproteobacteria); 11 of 14 orthologous groups present.

- GlnS, Glutamyl-tRNA synthetase (COG0008; EC 6.1.1.17): L2D14_10940 (WNJ98387.1, 563 aa), L2D14_11570 (WNJ98507.1, 470 aa), L2D14_17475 (WNK01700.1, 288 aa)
  tRNA(Glu) + L-glutamate + ATP = L-glutamyl-tRNA(Glu) + AMP + diphosphate
- HemA, Glutamyl-tRNA reductase (COG0373; EC 1.2.1.70): L2D14_17265 (WNJ99599.1, 423 aa)
  (S)-4-amino-5-oxopentanoate + tRNA(Glu) + NADP(+) = L-glutamyl-tRNA(Glu) + NADPH + H(+)
- HemL, Glutamate-1-semialdehyde aminotransferase (COG0001; EC 5.4.3.8): L2D14_02650 (WNK00335.1, 448 aa), L2D14_03085 (WNK00418.1, 420 aa)
  (S)-4-amino-5-oxopentanoate = 5-aminolevulinate
- HemB, Delta-aminolevulinic acid dehydratase (porphobilinogen synthase) (COG0113; EC 4.2.1.24): L2D14_11785 (WNJ98549.1, 330 aa)
  2 5-aminolevulinate = porphobilinogen + 2 H2O + H(+)
- HemC, Porphobilinogen deaminase (COG0181; EC 2.5.1.61): L2D14_02745 (WNK00353.1, 313 aa)
  4 porphobilinogen + H2O = hydroxymethylbilane + 4 NH4(+)
- HemD, Uroporphyrinogen-III synthase (COG1587; EC 4.2.1.75): L2D14_02750 (WNK00354.1, 237 aa)
  hydroxymethylbilane = uroporphyrinogen III + H2O
- HemE, Uroporphyrinogen-III decarboxylase (COG0407; EC 4.1.1.37): L2D14_02090 (WNK00226.1, 350 aa)
  uroporphyrinogen III + 4 H(+) = coproporphyrinogen III + 4 CO2
- HemF, Coproporphyrinogen III oxidase, oxygen-dependent (COG0408; EC 1.3.3.3): L2D14_06015 (WNK00977.1, 292 aa)
  coproporphyrinogen III + O2 + 2 H(+) = protoporphyrinogen IX + 2 CO2 + 2 H2O
- HemN, Coproporphyrinogen III oxidase, SAM-dependent (COG0635; EC 1.3.98.3): L2D14_01915 (WNK00193.1, 382 aa), L2D14_07490 (WNK01262.1, 460 aa)
  coproporphyrinogen III + 2 S-adenosyl-L-methionine = protoporphyrinogen IX + 2 5'-deoxyadenosine + 2 L-methionine + 2 CO2
- HemJ, Protoporphyrinogen oxidase HemJ (COG1981; EC 1.3.99.-): L2D14_02100 (WNK00228.1, 144 aa)
- HemH, Protoheme ferro-lyase (ferrochelatase) (COG0276; EC 4.99.1.1): L2D14_02095 (WNK00227.1, 341 aa)
Not found in this genome: FldA (COG0716), HemY (COG1232), CysG2 (COG1648)
